L-tryptophan biosynthesis in Deferribacter autotrophicus

Class: Amino-acid biosynthesis. Proteins placed by automatic annotation (unreviewed entries).

Sub-pathway: L-tryptophan from chorismate
Step 2 of 5: anthranilate phosphoribosyltransferase (EC 2.4.2.18). Genes: trpD (FHQ18_11030, A0A5A8F3M8)
  N-(5-phospho-beta-D-ribosyl)anthranilate + diphosphate = 5-phospho-alpha-D-ribose 1-diphosphate + anthranilate [RHEA:11768]
Step 3 of 5: phosphoribosylanthranilate isomerase (EC 5.3.1.24). Genes: trpF (FHQ18_11020, A0A5A8EZX5)
  N-(5-phospho-beta-D-ribosyl)anthranilate = 1-(2-carboxyphenylamino)-1-deoxy-D-ribulose 5-phosphate [RHEA:21540]
Step 4 of 5: indole-3-glycerol-phosphate synthase (EC 4.1.1.48). Genes: trpC (FHQ18_11025, A0A5A8F0A7)
  1-(2-carboxyphenylamino)-1-deoxy-D-ribulose 5-phosphate + H(+) = (1S,2R)-1-C-(indol-3-yl)glycerol 3-phosphate + CO2 + H2O [RHEA:23476]
Step 5 of 5: tryptophan synthase (EC 4.2.1.20). Genes: trpB (FHQ18_11010, A0A5A8EZI3), trpA (FHQ18_11005, A0A5A8F1E1), trpB (FHQ18_07075, A0A5A8F458)
  (1S,2R)-1-C-(indol-3-yl)glycerol 3-phosphate + L-serine = D-glyceraldehyde 3-phosphate + L-tryptophan + H2O [RHEA:10532]
